Peptidoglycan biosynthesis in Planctopirus limnophila DSM 3776

Class: Cell wall biogenesis. Proteins placed by automatic annotation (unreviewed entries).

Member: D-alanine--D-alanine ligase (EC 6.3.2.4). Genes: ddl (Plim_0009, D5SME2)
  2 D-alanine + ATP = D-alanyl-D-alanine + ADP + phosphate + H(+) [RHEA:11224]
Member: UDP-N-acetylmuramate dehydrogenase (EC 1.3.1.98). Genes: murB (Plim_0011, D5SME4)
  UDP-N-acetyl-alpha-D-muramate + NADP(+) = UDP-N-acetyl-3-O-(1-carboxyvinyl)-alpha-D-glucosamine + NADPH + H(+) [RHEA:12248]
Member: UDP-N-acetylmuramoyl-L-alanine--D-glutamate ligase (EC 6.3.2.9). Genes: murD (Plim_1571, D5SWQ4)
  UDP-N-acetyl-alpha-D-muramoyl-L-alanine + D-glutamate + ATP = UDP-N-acetyl-alpha-D-muramoyl-L-alanyl-D-glutamate + ADP + phosphate + H(+) [RHEA:16429]
Member: UDP-N-acetylglucosamine 1-carboxyvinyltransferase (EC 2.5.1.7). Genes: murA (Plim_1195, D5SUH8)
  phosphoenolpyruvate + UDP-N-acetyl-alpha-D-glucosamine = UDP-N-acetyl-3-O-(1-carboxyvinyl)-alpha-D-glucosamine + phosphate [RHEA:18681]
Member: UDP-N-acetylmuramoyl-L-alanyl-D-glutamate--2,6-diaminopimelate ligase (EC 6.3.2.13). Genes: murE (Plim_0681, D5SR60)
  UDP-N-acetyl-alpha-D-muramoyl-L-alanyl-D-glutamate + meso-2,6-diaminopimelate + ATP = UDP-N-acetyl-alpha-D-muramoyl-L-alanyl-gamma-D-glutamyl-meso-2,6-diaminopimelate + ADP + phosphate + H(+) [RHEA:23676]
Member: UDP-N-acetylmuramoyl-tripeptide--D-alanyl-D-alanine ligase (EC 6.3.2.10). Genes: murF (Plim_0680, D5SR59)
  D-alanyl-D-alanine + UDP-N-acetyl-alpha-D-muramoyl-L-alanyl-gamma-D-glutamyl-meso-2,6-diaminopimelate + ATP = UDP-N-acetyl-alpha-D-muramoyl-L-alanyl-gamma-D-glutamyl-meso-2,6-diaminopimeloyl-D-alanyl-D-alanine + ADP + phosphate + H(+) [RHEA:28374]
Member: phospho-N-acetylmuramoyl-pentapeptide-transferase (EC 2.7.8.13). Genes: mraY (Plim_1131, D5STY1)
  UDP-N-acetyl-alpha-D-muramoyl-L-alanyl-gamma-D-glutamyl-meso-2,6-diaminopimeloyl-D-alanyl-D-alanine + di-trans,octa-cis-undecaprenyl phosphate = di-trans,octa-cis-undecaprenyl diphospho-N-acetyl-alpha-D-muramoyl-L-alanyl-D-glutamyl-meso-2,6-diaminopimeloyl-D-alanyl-D-alanine + UMP [RHEA:28386]
Member: undecaprenyldiphospho-muramoylpentapeptide beta-N-acetylglucosaminyltransferase (EC 2.4.1.227). Genes: murG (Plim_0205, D5SND0)
  di-trans,octa-cis-undecaprenyl diphospho-N-acetyl-alpha-D-muramoyl-L-alanyl-D-glutamyl-meso-2,6-diaminopimeloyl-D-alanyl-D-alanine + UDP-N-acetyl-alpha-D-glucosamine = di-trans,octa-cis-undecaprenyl diphospho-[N-acetyl-alpha-D-glucosaminyl-(1->4)]-N-acetyl-alpha-D-muramoyl-L-alanyl-D-glutamyl-meso-2,6-diaminopimeloyl-D-alanyl-D-alanine + UDP + H(+) [RHEA:31227]
Other members. Genes: Plim_0123 (D5SN48)
